Organism: Bos taurus

Ligands in cell-cell communication lists:
- S100A10 (Protein S100-A10): listed by ConnectomeDB2025; inferred from the human pair; PMID 19211900

Receptor: HTR1B